Organism: Rattus norvegicus

Ligands in cell-cell communication lists:
- Cd48 (CD48 antigen): listed by ConnectomeDB2025; inferred from the human pair; PMID 15870174

Receptor: Cd244l1